Zymosterol biosynthesis in Kryptolebias marmoratus

Class: Steroid biosynthesis. Proteins placed by automatic annotation (unreviewed entries).

Sub-pathway: zymosterol from lanosterol
Step 5 of 6: 3beta-hydroxysteroid 3-dehydrogenase (EC 1.1.1.270); 3beta-(or 20alpha)-hydroxysteroid dehydrogenase (EC 1.1.1.210); 17beta-estradiol 17-dehydrogenase (EC 1.1.1.62). Genes: HSD17B7 (A0A3Q2ZSE3)
  a 3beta-hydroxysteroid + NADP(+) = a 3-oxosteroid + NADPH + H(+) [RHEA:34787]
  3-dehydro-4alpha-methylzymosterol + NADPH + H(+) = 4alpha-methylzymosterol + NADP(+) [RHEA:36379]
  4alpha-methyl-5alpha-cholest-8-en-3-one + NADPH + H(+) = 4alpha-methyl-5alpha-cholest-8-en-3beta-ol + NADP(+) [RHEA:46832]
  zymosterone + NADPH + H(+) = zymosterol + NADP(+) [RHEA:33459]
  5alpha-cholest-8-en-3-one + NADPH + H(+) = 5alpha-cholest-8-en-3beta-ol + NADP(+) [RHEA:46852]
  4alpha-methyl-5alpha-cholest-7-en-3beta-ol + NADP(+) = 4alpha-methyl-5alpha-cholest-7-en-3-one + NADPH + H(+) [RHEA:18409]
  5alpha-androstane-3beta,17beta-diol + NADP(+) = 17beta-hydroxy-5alpha-androstan-3-one + NADPH + H(+) [RHEA:16297]
  17beta-estradiol + NADP(+) = estrone + NADPH + H(+) [RHEA:24616]
